A KEGG organism pathway
Organism: Mariprofundus ferrinatatus (Prokaryotes > Bacteria > other Pseudomonadota > Mariprofundus)
The steps and any description are KEGG's general ones. This genome's genes are matched to them by orthology.

## Interactions and regulation (reference wiring, genes placed by orthology)
- Orthophosphate is linked to the complex of Ga0123462_0636 [pstB] + Ga0123462_0637 [pstA] + Ga0123462_0638 [pstC] + Ga0123462_0639 [pstS] (relation type not given).
- Lipopolysaccharide is linked to the complex of Ga0123462_0547 [wzt] + Ga0123462_0546 [wzm] (relation type not given).
- Lipo-oligosaccharide is linked to the complex of Ga0123462_1291 [nodI] + Ga0123462_1292 [nodJ] (relation type not given).
- Lipoprotein is linked to the complex of Ga0123462_1027 [lolD] + Ga0123462_1026 [lolC_E_F] (relation type not given).
- Lipopolysaccharide is linked to the complex of Ga0123462_1263 [lptB] + Ga0123462_1303 [lptG] + Ga0123462_1188 [lptF] (relation type not given).
- Phospholipid is linked to the complex of Ga0123462_0535 [mlaF]/Ga0123462_0539 [mlaF]/Ga0123462_1976 [mlaF] + Ga0123462_0536 [mlaE] group (Ga0123462_0536 [mlaE], Ga0123462_0540 [mlaE], Ga0123462_1977 [mlaE], Ga0123462_1981 [mlaE]) + Ga0123462_1979 [mlaC] + Ga0123462_0534 [mlaD] group (Ga0123462_0534 [mlaD], Ga0123462_0538 [mlaD], Ga0123462_1978 [mlaD], Ga0123462_1983 [mlaD]) (relation type not given).
- Zinc cation is linked to the complex of Ga0123462_0268 [znuC] + Ga0123462_0267 [znuB] + Ga0123462_0269 [znuA] (relation type not given).

## Genes
- Ga0123462_1979: phospholipid transport system substrate-binding protein [K07323]
- Ga0123462_0534: phospholipid/cholesterol/gamma-HCH transport system substrate-binding protein [K02067]
- Ga0123462_0538: virulence factor Mce family protein [K02067]
- Ga0123462_1978: phospholipid/cholesterol/gamma-HCH transport system substrate-binding protein [K02067]
- Ga0123462_1983: ABC-type transporter Mla maintaining outer membrane lipid asymmetry, component MlaD [K02067]
- Ga0123462_0536: phospholipid/cholesterol/gamma-HCH transport system permease protein [K02066]
- Ga0123462_0540: phospholipid/cholesterol/gamma-HCH transport system permease protein [K02066]
- Ga0123462_1977: phospholipid/cholesterol/gamma-HCH transport system permease protein [K02066]
- Ga0123462_1981: phospholipid/cholesterol/gamma-HCH transport system permease protein [K02066]
- Ga0123462_0535: phospholipid/cholesterol/gamma-HCH transport system ATP-binding protein [K02065]
- Ga0123462_0539: phospholipid/cholesterol/gamma-HCH transport system ATP-binding protein [K02065]
- Ga0123462_1976: phospholipid/cholesterol/gamma-HCH transport system ATP-binding protein [K02065]
- Ga0123462_0639: phosphate ABC transporter substrate-binding protein, PhoT family [K02040]
- Ga0123462_0638: phosphate ABC transporter membrane protein 1, PhoT family [K02037]
- Ga0123462_0637: phosphate ABC transporter membrane protein 2, PhoT family [K02038]
- Ga0123462_0636: phosphate ABC transporter ATP-binding protein, PhoT family [K02036; EC 7.3.2.1]
- Ga0123462_0269: ABC-type Zn uptake system ZnuABC, Zn-binding component ZnuA [K09815]
- Ga0123462_0267: zinc transport system permease protein [K09816]
- Ga0123462_0268: zinc transport system ATP-binding protein [K09817; EC 7.2.2.20]
- Ga0123462_0546: lipopolysaccharide transport system permease protein [K09690]
- Ga0123462_0547: lipopolysaccharide transport system ATP-binding protein [K09691; EC 7.5.2.14]
- Ga0123462_1292: lipooligosaccharide transport system permease protein [K09694]
- Ga0123462_1291: lipooligosaccharide transport system ATP-binding protein [K09695]
- Ga0123462_1026: lipoprotein-releasing system permease protein [K09808]
- Ga0123462_1027: lipoprotein-releasing system ATP-binding protein [K09810; EC 7.6.2.-]
- Ga0123462_1188: LPS export ABC transporter permease LptF [K07091]
- Ga0123462_1303: LPS export ABC transporter permease LptG [K11720]
- Ga0123462_1263: lipopolysaccharide export system ATP-binding protein [K06861; EC 7.5.2.5]
- Ga0123462_1647: cell division protein FtsX [K09811]
- Ga0123462_1648: cell division ATP-binding protein FtsE [K09812]
- Ga0123462_0593: ATP-binding cassette, subfamily B, MsbA [K11085; EC 7.5.2.6]

This pathway is ABC transporters - Mariprofundus ferrinatatus.
KEGG pathway mfn02010
Class: Environmental Information Processing > Membrane transport

The ATP-binding cassette (ABC) transporters form one of the largest known protein families, and are widespread in bacteria, archaea, and eukaryotes. They couple ATP hydrolysis to active transport of a wide variety of substrates such as ions, sugars, lipids, sterols, peptides, proteins, and drugs. The structure of a prokaryotic ABC transporter usually consists of three components; typically two integral membrane proteins each having six transmembrane segments, two peripheral proteins that bind and hydrolyze ATP, and a periplasmic (or lipoprotein) substrate-binding protein. Many of the genes for the three components form operons as in fact observed in many bacterial and archaeal genomes. On the other hand, in a typical eukaryotic ABC transporter, the membrane spanning protein and the ATP-binding protein are fused, forming a multi-domain protein with the membrane-spanning domain (MSD) and the nucleotide-binding domain (NBD).
